Pathway: Sulfur metabolism - Streptococcus didelphis
KEGG pathway sdid00920
Organism: Streptococcus didelphis (Prokaryotes > Bacteria > Bacilli > Streptococcus)
Projected from a reference pathway through KEGG orthologs, so not all of it need apply to this organism.
Only part of this genome's gene assignments is listed here.
Class: Metabolism > Energy metabolism

Sulfur is an essential element for life and the metabolism of organic sulfur compounds plays an important role in the global sulfur cycle. Sulfur occurs in various oxidation states ranging from +6 in sulfate to -2 in sulfide (H2S). Sulfate reduction can occur in both an energy consuming assimilatory pathway and an energy producing dissimilatory pathway. The assimilatory pathway, which is found in a wide range of organisms, produces reduced sulfur compounds for the biosynthesis of S-containing amino acids and does not lead to direct excretion of sulfide. In the dissimilatory pathway, which is restricted to obligatory anaerobic bacterial and archaeal lineages, sulfate (or sulfur) is the terminal electron acceptor of the respiratory chain producing large quantities of inorganic sulfide. Both pathways start from the activation of sulfate by reaction with ATP to form adenylyl sulfate (APS). In the assimilatory pathway APS is converted to 3'-phosphoadenylyl sulfate (PAPS) and then reduced to sulfite, and sulfite is further reduced to sulfide by the assimilatory sulfite reductase. In the dissimilatory pathway APS is directly reduced to sulfite, and sulfite is further reduced to sulfide by the dissimilatory sulfite reductase. The capacity for oxidation of sulfur is quite widespread among bacteria and archaea, comprising phototrophs and chemolithoautotrophs. The SOX (sulfur-oxidation) system is a well-known sulfur oxidation pathway and is found in both photosynthetic and non-photosynthetic sulfur-oxidizing bacteria. Green sulfur bacteria and purple sulfur bacteria carry out anoxygenic photosynthesis with reduced sulfur compounds such as sulfide and elemental sulfur, as well as thiosulfate (in some species with the SOX system), as the electron donor for photoautotrophic growth. In some chemolithoautotrophic sulfur oxidizers (such as Thiobacillus denitrificans), it has been suggested that dissimilatory sulfur reduction enzymes operate in the reverse direction, forming a sulfur oxidation pathway from sulfite to APS and then to sulfate.

## Cysteine biosynthesis, serine => cysteine (module M00021, complete in this genome)
(1) L-Serine => O-Acetyl-L-serine. L-Serine + Acetyl-CoA <=> O-Acetyl-L-serine + CoA (R00586, EC 2.3.1.30). Catalysed by serine O-acetyltransferase: cysE (N1495_00760).
(2) O-Acetyl-L-serine + Hydrogen sulfide => L-Cysteine. O-Acetyl-L-serine + Hydrogen sulfide <=> L-Cysteine + Acetate (R00897, EC 2.5.1.47). Catalysed by cysteine synthase: cysK (N1495_07885).

## Modules complete in this genome
Cysteine biosynthesis, serine => cysteine (M00021)
